Pathway: O-Antigen nucleotide sugar biosynthesis - Weissella sagaensis
KEGG pathway wsa00541
Organism: Weissella sagaensis (Prokaryotes > Bacteria > Bacilli > Weissella)
The steps and any description are KEGG's general ones. This genome's genes are matched to them by orthology.
Only part of this genome's gene assignments is listed here.
Class: Metabolism > Glycan biosynthesis and metabolism

Reactions:
* dTDP-glucose => dTDP-4-oxo-6-deoxy-D-glucose. dTDP-glucose <=> dTDP-4-oxo-6-deoxy-D-glucose + H2O (R06513, EC 4.2.1.46). Catalysed by dTDP-glucose 4,6-dehydratase: rfbB (AB9G37_06365).
* D-Arabinose 5-phosphate => 3-Deoxy-D-manno-octulosonate 8-phosphate. 3-Deoxy-D-manno-octulosonate 8-phosphate + Orthophosphate <=> Phosphoenolpyruvate + D-Arabinose 5-phosphate + H2O (R03254, EC 2.5.1.55). Catalysed by 2-dehydro-3-deoxyphosphooctonate aldolase (KDO 8-P synthase): kdsA (AB9G37_08990).
* D-Glucose 1-phosphate <=> UDP-glucose. UTP + D-Glucose 1-phosphate <=> Diphosphate + UDP-glucose (R00289, EC 2.7.7.9). Catalysed by UTP--glucose-1-phosphate uridylyltransferase: galU (AB9G37_05120).
* N-Acetyl-alpha-D-glucosamine 1-phosphate => UDP-N-acetyl-alpha-D-glucosamine. UTP + N-Acetyl-alpha-D-glucosamine 1-phosphate <=> Diphosphate + UDP-N-acetyl-alpha-D-glucosamine (R00416, EC 2.7.7.23). Catalysed by bifunctional UDP-N-acetylglucosamine pyrophosphorylase / glucosamine-1-phosphate N-acetyltransferase: glmU (AB9G37_06100).
